RNA processing > organelle machinery > RNA modification > tRNA modification > MnmA pathway
Punica granatum, MapMan bin assignment (PLAZA 5.0)

Identifier: 16.11.3.1.1
Parent bin: RNA processing > organelle machinery > RNA modification > tRNA modification
Child terms with annotated genes: RNA processing > organelle machinery > RNA modification > tRNA modification > MnmA pathway > tRNA thiouridylase (1)

RNA processing > organelle machinery > RNA modification > tRNA modification > MnmA pathway > tRNA thiouridylase (1):
- PGR102G0832
